Organism: Saccharomyces cerevisiae

Inferred computationally, by protein orthology, from the curated human pathway; names of forms and residue numbers follow that pathway's proteins.

Steps:

(1) GPLD1 hydrolyses GPI-anchors from proteins
Inputs: GPI-anchored proteins [plasma membrane] + H2O [extracellular region]
Outputs: proteins with cleaved GPI-anchors [extracellular region] + PI [extracellular region]
Catalyst: GPLD1 (YJL132W) [extracellular region], GPI anchor phospholipase D activity (EC 3.1.4.50)
Where:
  GPI-anchored proteins = any of GPI-ALPI dimer, GPI-ALPL dimer, GPI-XPNPEP2 trimer
  GPI-ALPI dimer = complex of 2 GPI-ALPI (PHO8)
  GPI-ALPI (PHO8): with L-aspartic acid 1-amide at 503
  GPI-ALPL dimer = complex of 2 GPI-ALPL (PHO8)
  GPI-ALPL (PHO8): with L-serine amide at 502
  GPI-XPNPEP2 trimer = complex of 3 GPI-XPNPEP2 (FRA1)
  GPI-XPNPEP2 (FRA1): with L-alanine amide at 649
  proteins with cleaved GPI-anchors = any of cleaved GPI-ALPI dimer, cleaved GPI-ALPL dimer, cleaved GPI-XPNPEP2 trimer
  cleaved GPI-ALPI dimer = complex of 2 cleaved GPI-ALPI (PHO8)
  cleaved GPI-ALPI (PHO8): with L-aspartic acid 1-amide at 503
  cleaved GPI-ALPL dimer = complex of 2 cleaved GPI-ALPL (PHO8)
  cleaved GPI-ALPL (PHO8): with L-serine amide at 502
  cleaved GPI-XPNPEP2 trimer = complex of 3 cleaved GPI-XPNPEP2 (FRA1)
  cleaved GPI-XPNPEP2 (FRA1): with L-alanine amide at 649
  PI = 1-phosphatidyl-1D-myo-inositol(1-)
References, PMID: 2443973, 3422494, 11072085

Members (sub-pathways included) (11): FRA1, GPI10, GPI11, GPI12, GPI18, GWT1, LAS21, MCD4, PHO8, SMP3, YJL132W

Name of the pathway: Post-translational modification: synthesis of GPI-anchored proteins
Reactome R-SCE-163125; GO: C-terminal protein lipidation (GO:0006501)

Parent pathway: Post-translational protein modification
Contains the pathways:
- Synthesis of glycosylphosphatidylinositol (GPI)